UMP biosynthesis via salvage pathway in Geosporobacter ferrireducens

Class: Pyrimidine metabolism. Proteins placed by automatic annotation (unreviewed entries).

Sub-pathway: UMP from uracil
Step 1 of 1: uracil phosphoribosyltransferase (EC 2.4.2.9). Genes: upp (Gferi_11095, A0A1D8GGR5)
  UMP + diphosphate = 5-phospho-alpha-D-ribose 1-diphosphate + uracil [RHEA:13017]

Sub-pathway: UMP from uridine
Step 1 of 1: uridine/cytidine kinase (EC 2.7.1.48). Genes: udk (Gferi_26920, A0A1D8GPI4)
  uridine + ATP = UMP + ADP + H(+) [RHEA:16825]
  cytidine + ATP = CMP + ADP + H(+) [RHEA:24674]
